Pathway: Steroid degradation - Sphingorhabdus lutea
KEGG pathway sphl00984
Organism: Sphingorhabdus lutea (Prokaryotes > Bacteria > Alphaproteobacteria > Sphingorhabdus)
The steps and any description are KEGG's general ones. This genome's genes are matched to them by orthology.
Class: Metabolism > Xenobiotics biodegradation and metabolism

Reactions:
3-[(3aS,4S,5R,7aS)-5-Hydroxy-7a-methyl-1-oxooctahydro-1H-inden-4-yl]-3-oxopropanoyl-CoA => Acetyl-CoA + (3aS,4S,5R,7aS)-5-Hydroxy-7a-methyl-1-oxooctahydro-1H-indene-4-carboxyl-CoA. 3-[(3aS,4S,5R,7aS)-5-Hydroxy-7a-methyl-1-oxooctahydro-1H-inden-4-yl]-3-oxopropanoyl-CoA + CoA <=> (3aS,4S,5R,7aS)-5-Hydroxy-7a-methyl-1-oxooctahydro-1H-indene-4-carboxyl-CoA + Acetyl-CoA (R13479, EC 2.3.1.16). Catalysed by acetyl-CoA acyltransferase: LPB140_02185, LPB140_04225.
9-Carboxy-6-methyl-3,7-dioxononanoyl-CoA => Acetyl-CoA + 7-Carboxy-4-methyl-5-oxoheptanoyl-CoA. 9-Carboxy-6-methyl-3,7-dioxononanoyl-CoA + CoA <=> 7-Carboxy-4-methyl-5-oxoheptanoyl-CoA + Acetyl-CoA (R13483, EC 2.3.1.16). Catalysed by acetyl-CoA acyltransferase: LPB140_02185, LPB140_04225.
(25R)-3-Oxocholest-4-en-26-oyl-CoA <=> (25S)-3-Oxocholest-4-en-26-oyl-CoA (R13462, EC 5.1.99.4). Catalysed by alpha-methylacyl-CoA racemase: LPB140_11170.
3,24-Dioxocholest-4-en-26-oyl-CoA => Propanoyl-CoA + 3-Oxochol-4-en-24-oyl-CoA. 3,24-Dioxocholest-4-en-26-oyl-CoA + CoA <=> 3-Oxochol-4-en-24-oyl-CoA + Propanoyl-CoA (R13467, EC 2.3.1.16). Catalysed by acetyl-CoA acyltransferase: LPB140_02185, LPB140_04225.
3,22-Dioxochol-4-en-24-oyl-CoA => Acetyl-CoA + 3-Oxopregnene-20-carboxyl-CoA. 3,22-Dioxochol-4-en-24-oyl-CoA + CoA <=> 3-Oxopregnene-20-carboxyl-CoA + Acetyl-CoA (R13471, EC 2.3.1.16). Catalysed by acetyl-CoA acyltransferase: LPB140_02185, LPB140_04225.
